Path2Models BMID000000140564: Pyrimidine metabolism
Organism: Phytophthora infestans (strain T30-4)
43 reactions and 59 genes.
The model assigns no subsystems; reactions are grouped by the KEGG pathway of their KEGG reaction, so a group may be only a fragment of its pathway. Arrows are two-way because the pipeline did not curate directions.

1. 2'-Deoxyuridine 5'-diphosphate:oxidized-thioredoxin 2'-oxidoreductase (MNXR55892_i), EC 1.17.4.1
   thioredoxin + UDP ⇌ thioredoxin disulfide + H2O + dUDP  (intracellular)
   Genes: PITG_03347 or PITG_05998
   KEGG R02018

2. ATP:dUDP phosphotransferase (MNXR55763_i), EC 2.7.4.6
   H(+) + ATP + dUDP ⇌ dUTP(3-) + ADP  (intracellular)
   Genes: PITG_03634 or PITG_08761 or PITG_09596
   KEGG R02331

3. dUTP nucleotidohydrolase (MNXR1816_i), EC 3.6.1.19, 3.6.1.23
   H2O + dUTP(3-) ⇌ H(+) + diphosphate(3-) + dUMP  (intracellular)
   Genes: PITG_17289 or PITG_03601
   KEGG R02100

4. ATP:dUMP phosphotransferase (MNXR56041_i), EC 2.7.4.14, 2.7.4.22, 2.7.4.25, 2.7.4.4, 2.7.4.9, 2.7.4.-
   dUDP + ADP ⇌ dUMP + ATP  (intracellular)
   Genes: PITG_02221
   KEGG R02098

5. ATP:deoxyuridine 5'-phosphotransferase (MNXR1812_i), EC 2.7.1.21, 2.7.1.76
   H(+) + dUMP + ADP ⇌ ATP + 2'-deoxyuridine  (intracellular)
   Genes: PITG_01742
   KEGG R02099

6. deoxyuridine:orthophosphate 2-deoxy-D-ribosyltransferase (MNXR1813_i), EC 2.4.2.1, 2.4.2.2, 2.4.2.23, 2.4.2.4
   2'-deoxyuridine + phosphate ⇌ uracil + 2-deoxy-alpha-D-ribose 1-phosphate(2-)  (intracellular)
   Genes: PITG_16203 or PITG_17711
   KEGG R02484

7. UMP:diphosphate phospho-alpha-D-ribosyltransferase (MNXR56037_i), EC 2.4.2.9
   uracil + 5-phosphoribosyl diphosphate ⇌ diphosphate(3-) + UMP(2-)  (intracellular)
   Genes: PITG_02105
   KEGG R00966

8. Orotidine-5'-phosphate:diphosphate phospho-alpha-D-ribosyl-transferase (MNXR55810_i), EC 2.4.2.10
   orotate + 5-phosphoribosyl diphosphate ⇌ diphosphate(3-) + orotidine 5'-phosphate(3-)  (intracellular)
   Genes: PITG_09635
   KEGG R01870

9. orotidine-5'-phosphate carboxy-lyase (UMP-forming) (MNXR3967_i), EC 4.1.1.23
   H(+) + orotidine 5'-phosphate(3-) ⇌ CO(2) + UMP(2-)  (intracellular)
   Genes: PITG_09635
   KEGG R00965

10. ATP:UMP phosphotransferase (MNXR56029_i), EC 2.7.4.14, 2.7.4.22, 2.7.4.25, 2.7.4.4
   UDP + ADP ⇌ ATP + UMP(2-)  (intracellular)
   Genes: PITG_00765
   KEGG R00158

11. UDP phosphohydrolase (MNXR55754_i), EC 3.1.3.31, 3.6.1.15, 3.6.1.22, 3.6.1.42, 3.6.1.5, 3.6.1.6, 3.6.1.9, 3.6.4.9
   UDP + H2O ⇌ H(+) + UMP(2-) + phosphate  (intracellular)
   Genes: PITG_20792
   KEGG R00155

12. Uridine 5'-monophosphate phosphohydrolase (MNXR3875_i), EC 3.1.3.1, 3.1.3.2, 3.1.3.25, 3.1.3.31, 3.1.3.5, 3.1.4.16
   H2O + UMP(2-) ⇌ uridine + phosphate  (intracellular)
   Genes: PITG_07904 or PITG_07911
   KEGG R00963

13. Uridine:phosphate alpha-D-ribosyltransferase (MNXR4548_i), EC 2.4.2.2, 2.4.2.3
   uridine + phosphate ⇌ uracil + alpha-D-ribose 1-phosphate(2-)  (intracellular)
   Genes: PITG_20559
   KEGG R01876

14. Cytosine aminohydrolase (MNXR1306_i), EC 3.5.4.1
   H(+) + H2O + cytosine ⇌ NH4(+) + uracil  (intracellular)
   Genes: PITG_15494
   KEGG R00974

15. UTP:ammonia ligase (ADP-forming) (MNXR1317_i), EC 6.3.4.2
   2 H(+) + CTP(3-) + ADP + phosphate ⇌ UTP (3-) + NH4(+) + ATP  (intracellular)
   Genes: PITG_02621
   KEGG R00571

16. 5-Methylcytosine aminohydrolase (MNXR9867_i), EC 3.5.4.1
   H(+) + H2O + 5-methylcytosine ⇌ NH4(+) + thymine  (intracellular)
   Genes: PITG_15494
   KEGG R01411

17. UTP:RNA uridylyltransferase (MNXR59158_i), EC 2.7.7.48, 2.7.7.52, 2.7.7.6
   diphosphate(3-) + A 3'-phosphopolynucleotide ⇌ UTP (3-) + A 3'-phosphopolynucleotide  (intracellular)
   Genes: PITG_00051 or PITG_02420 or PITG_03795 or PITG_03855 or PITG_04645 or PITG_05854 or PITG_06706 or PITG_08173 or PITG_08383 or PITG_09425 or PITG_09712 or PITG_10445 or PITG_11365 or PITG_12877 or PITG_13404 or PITG_14613 or PITG_14885 or PITG_16116 or PITG_16526 or PITG_16659 or PITG_18113 or PITG_18727 or PITG_18777 or PITG_20629 or PITG_21077
   KEGG R00443

18. polyribonucleotide:phosphate uridylyltransferase (MNXR59153_i), EC 2.7.7.8
   UDP + A 3'-phosphopolynucleotide ⇌ A 3'-phosphopolynucleotide + phosphate  (intracellular)
   Genes: PITG_03764
   KEGG R00438

19. CTP:RNA cytidylyltransferase (DNA-directed) (MNXR59157_i), EC 2.7.7.48, 2.7.7.6
   A 3'-phosphopolynucleotide + CTP(3-) ⇌ diphosphate(3-) + A 3'-phosphopolynucleotide  (intracellular)
   Genes: PITG_00051 or PITG_02420 or PITG_03795 or PITG_03855 or PITG_04645 or PITG_05854 or PITG_06706 or PITG_08173 or PITG_08383 or PITG_09425 or PITG_09712 or PITG_10445 or PITG_11365 or PITG_12877 or PITG_13404 or PITG_14613 or PITG_14885 or PITG_16116 or PITG_16526 or PITG_16659 or PITG_18113 or PITG_18727 or PITG_18777 or PITG_20629 or PITG_21077
   KEGG R00442

20. polyribonucleotide:phosphate cytidylyltransferase (MNXR59155_i), EC 2.7.7.8
   CDP + A 3'-phosphopolynucleotide ⇌ A 3'-phosphopolynucleotide + phosphate  (intracellular)
   Genes: PITG_03764
   KEGG R00440

21. Deoxycytidine triphosphate:DNA deoxynucleotidyltransferase (DNA-directed) (MNXR14584_i), EC 2.7.7.7
   diphosphate(3-) + DNA ⇌ dCTP(3-) + DNA  (intracellular)
   Genes: PITG_02054 or PITG_03056 or PITG_05585 or PITG_07175 or PITG_08326 or PITG_15505 or PITG_15868 or PITG_16698 or PITG_20527 or PITG_02753
   KEGG R00377

22. ATP:dCDP phosphotransferase (MNXR55764_i), EC 2.7.4.6
   H(+) + ATP + dCDP ⇌ dCTP(3-) + ADP  (intracellular)
   Genes: PITG_03634 or PITG_08761 or PITG_09596
   KEGG R02326

23. deoxythymidine triphosphate:DNA deoxynucleotidyltransferase (DNA-directed) (MNXR14585_i), EC 2.7.7.7
   diphosphate(3-) + DNA ⇌ dTTP(3-) + DNA  (intracellular)
   Genes: PITG_02054 or PITG_03056 or PITG_05585 or PITG_07175 or PITG_08326 or PITG_15505 or PITG_15868 or PITG_16698 or PITG_20527 or PITG_02753
   KEGG R00378

24. ATP:dTDP phosphotransferase (MNXR55761_i), EC 2.7.4.6
   H(+) + dTDP + ATP ⇌ dTTP(3-) + ADP  (intracellular)
   Genes: PITG_03634 or PITG_08761 or PITG_09596
   KEGG R02093

25. Uridine triphosphate pyrophosphohydrolase (MNXR3903_i), EC 3.1.3.31, 3.1.4.1, 3.6.1.19, 3.6.1.23, 3.6.1.8, 3.6.1.9
   H(+) + diphosphate(3-) + UMP(2-) ⇌ UTP (3-) + H2O  (intracellular)
   Genes: PITG_03601
   KEGG R00662

26. ATP:UDP phosphotransferase (MNXR55759_i), EC 2.7.4.6
   H(+) + UDP + ATP ⇌ UTP (3-) + ADP  (intracellular)
   Genes: PITG_03634 or PITG_08761 or PITG_09596
   KEGG R00156

27. UTP:L-glutamine amido-ligase (ADP-forming) (MNXR32700_i), EC 6.3.4.2
   2 H(+) + CTP(3-) + ADP + L-glutamate + phosphate ⇌ UTP (3-) + H2O + ATP + L-glutamine zwitterion  (intracellular)
   Genes: PITG_02621
   KEGG R00573

28. uracil hydro-lyase (adding D-ribose 5-phosphate;pseudouridine-5'-phosphate-forming) (MNXR56054_i), EC 3.2.-.-, 4.2.1.70
   H2O + pseudouridine 5'-phosphate(2-) ⇌ uracil + D-ribose 5-phosphate  (intracellular)
   Genes: PITG_03143
   KEGG R01055

29. 5,10-Methylenetetrahydrofolate:dUMP C-methyltransferase (MNXR5095_i), EC 2.1.1.45
   (6R)-5,10-methylenetetrahydrofolate + dUMP ⇌ dTMP + dihydrofolate(2-)  (intracellular)
   Genes: PITG_06749
   KEGG R02101

30. ATP:dTMP phosphotransferase (MNXR55303_i), EC 2.7.4.12, 2.7.4.9
   dTDP + ADP ⇌ dTMP + ATP  (intracellular)
   Genes: PITG_02221
   KEGG R02094

31. Thymidylate 5'-phosphohydrolase (MNXR3878_i), EC 3.1.3.35, 3.1.3.5
   H2O + dTMP ⇌ thymidine + phosphate  (intracellular)
   Genes: PITG_07904 or PITG_07911
   KEGG R01569

32. ATP:thymidine 5'-phosphotransferase (MNXR5091_i), EC 2.7.1.21
   H(+) + dTMP + ADP ⇌ ATP + thymidine  (intracellular)
   Genes: PITG_01742
   KEGG R01567

33. 2'-Deoxycytidine diphosphate:oxidized-thioredoxin 2'-oxidoreductase (MNXR55890_i), EC 1.17.4.1
   thioredoxin + CDP ⇌ thioredoxin disulfide + H2O + dCDP  (intracellular)
   Genes: PITG_03347 or PITG_05998
   KEGG R02024

34. ATP:dCMP phosphotransferase (MNXR55188_i), EC 2.7.4.14, 2.7.4.25, 2.7.4.-
   dCDP + ADP ⇌ dCMP(2-) + ATP  (intracellular)
   Genes: PITG_00765
   KEGG R01665

35. 2'-Deoxycytidine 5'-monophosphate phosphohydrolase (MNXR3876_i), EC 3.1.3.-, 3.1.3.5
   H2O + dCMP(2-) ⇌ 2'-deoxycytidine + phosphate  (intracellular)
   Genes: PITG_07904 or PITG_07911
   KEGG R01664

36. dCDP nucleotidohydrolase (MNXR55753_i), EC 3.6.1.12, 3.6.1.15, 3.6.1.19, 3.6.1.6, 3.6.1.9
   H2O + dCDP ⇌ H(+) + dCMP(2-) + phosphate  (intracellular)
   Genes: PITG_00765
   KEGG R01667

37. ATP:CDP phosphotransferase (MNXR55760_i), EC 2.7.4.3, 2.7.4.6
   H(+) + CDP + ATP ⇌ CTP(3-) + ADP  (intracellular)
   Genes: PITG_03634 or PITG_08761 or PITG_09596
   KEGG R00570

38. ATP:CMP phosphotransferase (MNXR55182_i), EC 2.7.4.14, 2.7.4.25, 2.7.4.3
   CDP + ADP ⇌ ATP + CMP  (intracellular)
   Genes: PITG_00765
   KEGG R00512

39. Cytidine-5'-monophosphate phosphohydrolase (MNXR3877_i), EC 3.1.3.1, 3.1.3.2, 3.1.3.5
   H2O + CMP ⇌ cytidine + phosphate  (intracellular)
   Genes: PITG_07904 or PITG_07911
   KEGG R00511

40. (S)-dihydroorotate:quinone oxidoreductase (MNXR59294_i), EC 1.3.5.2
   orotate + a quinol ⇌ a quinone + (S)-dihydroorotate  (intracellular)
   Genes: PITG_01913
   KEGG R01868

41. (S)-dihydroorotate:fumarate oxidoreductase (MNXR9364_i), EC 1.3.98.1
   orotate + succinate(2-) ⇌ (S)-dihydroorotate + fumarate(2-)  (intracellular)
   Genes: PITG_01913
   KEGG R01867

42. (S)-dihydroorotate:NAD+ oxidoreductase (MNXR5700_i), EC 1.3.1.14, 1.3.3.2, 1.3.99.11
   H(+) + NADH(2-) + orotate ⇌ (S)-dihydroorotate + NAD(+)  (intracellular)
   Genes: PITG_01913
   KEGG R01869

43. ATP:pseudouridine 5'-phosphotransferase (MNXR8046_i), EC 2.7.1.83
   H(+) + pseudouridine 5'-phosphate(2-) + ADP ⇌ ATP + pseudouridine  (intracellular)
   Genes: PITG_03143
   KEGG R03315